# RNA polymerase - Phytophthora infestans
KEGG pathway pif03020
Organism: Phytophthora infestans (Eukaryotes > Protists > Stramenopiles > Oomycetes)
The steps and any description are KEGG's general ones. This genome's genes are matched to them by orthology.
Class: Genetic Information Processing > Transcription

Genes
PITG_13404: DNA-directed RNA polymerase II 135 kDa polypeptide [K03010; EC 2.7.7.6]
PITG_21077: DNA-directed RNA polymerase II largest subunit [K03006; EC 2.7.7.6]
PITG_18113: DNA-directed RNA polymerase II 36 kDa polypeptide A [K03011]
PITG_18727: DNA-directed RNA polymerase II subunit J [K03008]
PITG_03793: hypothetical protein [K03012]
PITG_03795: hypothetical protein [K03012]
PITG_14885: DNA-directed RNA polymerase II 19 kDa polypeptide [K03015]
PITG_04645: hypothetical protein [K03017]
PITG_08383: DNA-directed RNA polymerase III largest subunit [K03018; EC 2.7.7.6]
PITG_05854: hypothetical protein [K03020]
PITG_16658: DNA-directed RNA polymerases I and III 40 kDa polypeptide [K03027]
PITG_16659: DNA-directed RNA polymerase I and III subunit RPAC1, putative [K03027]
PITG_18777: DNA-directed RNA polymerase I and III subunit RPAC1, putative [K03027]
PITG_16116: hypothetical protein [K03026]
PITG_09425: DNA-directed RNA polymerase III subunit RPC5-like protein [K14721]
PITG_00051: DNA-directed RNA polymerase III subunit RPC6, putative [K03025]
PITG_20629: DNA-directed RNA polymerase III subunit RPC8, putative [K03022]
PITG_09701: hypothetical protein [K25304]
PITG_16526: DNA-directed RNA polymerases III 12.5 kDa polypeptide [K03019]
PITG_06706: hypothetical protein [K03000]
PITG_14613: hypothetical protein [K03004]
PITG_11365: hypothetical protein [K03005]
PITG_10445: DNA-directed RNA polymerase I, II, and III subunit RPABC1, putative [K03013]
PITG_12877: DNA-directed RNA polymerase I, II, and III subunit RPABC2, putative [K03014]
PITG_09712: DNA-directed RNA polymerase I, II, and III subunit rpabc3, putative [K03016]
